Heme synthesis in Intestinibacter bartlettii ERR1022395
Subsystem of AGORA2 Intestinibacter bartlettii ERR1022395, a genome-scale metabolic model of Intestinibacter bartlettii ERR1022395, version 2.01. It holds 5 reactions and 5 genes.
Reactions are grouped by the subsystem they have in other AGORA2 strains.

- Coproporphyrinogen III + 2 H+ + O2 -> 2 CO2 + 2 H2O + Protoporphyrinogen IX in the cytoplasm. Coproporphyrinogen Oxidase (O2 Required) (EC 1.3.3.3), encoded by ERR1022395.contigs.RAST.CDS.2423.
- L-Glutamate 1-semialdehyde <-> 5-Amino-4-oxopentanoate in the cytoplasm. glutamate-1-semialdehyde aminotransferase (EC 5.4.3.8), encoded by ERR1022395.contigs.RAST.CDS.136.
- 2 5-Amino-4-oxopentanoate -> 2 H2O + H+ + Porphobilinogen in the cytoplasm. Porphobilinogen Synthase (EC 4.2.1.24), encoded by ERR1022395.contigs.RAST.CDS.158.
- H2O + 4 Porphobilinogen -> Hydroxymethylbilane + 4 Ammonium in the cytoplasm. Hydroxymethylbilane Synthase (EC 2.5.1.61, 4.3.1.8), encoded by ERR1022395.contigs.RAST.CDS.156.
- Hydroxymethylbilane -> H2O + Uroporphyrinogen III in the cytoplasm. Uroporphyrinogen-Iii Synthase (EC 4.2.1.75), encoded by ERR1022395.contigs.RAST.CDS.157.